A KEGG organism pathway
Organism: Pseudomonas inefficax (Prokaryotes > Bacteria > other Gammaproteobacteria > Pseudomonas)
The steps and any description are KEGG's general ones. This genome's genes are matched to them by orthology.
Only part of this genome's gene assignments is listed here.

## Reactions
UDP-glucuronate <=> UDP-D-galacturonate (R01385, EC 5.1.3.6). Catalysed by UDP-glucuronate 4-epimerase: RIN61_24630.
D-Glucarate <=> 5-Dehydro-4-deoxy-D-glucarate. D-Glucarate <=> 5-Dehydro-4-deoxy-D-glucarate + H2O (R02752, EC 4.2.1.40). Catalysed by glucarate dehydratase: gudD (RIN61_08165).
5-Dehydro-4-deoxy-D-glucarate <=> 2,5-Dioxopentanoate. 5-Dehydro-4-deoxy-D-glucarate <=> 2,5-Dioxopentanoate + H2O + CO2 (R02279, EC 4.2.1.41). Catalysed by 5-dehydro-4-deoxyglucarate dehydratase: kdgD (RIN61_00720), kdgD (RIN61_08445).
D-Glucarate <=> 2-Dehydro-3-deoxy-D-glucarate. D-Glucarate <=> 2-Dehydro-3-deoxy-D-glucarate + H2O (R08056, EC 4.2.1.40). Catalysed by glucarate dehydratase: gudD.
L-Arabinonate <=> 2-Dehydro-3-deoxy-L-arabinonate. L-Arabinonate <=> 2-Dehydro-3-deoxy-L-arabinonate + H2O (R02522, EC 4.2.1.25). Catalysed by L-arabonate dehydrase: RIN61_08505.
D-Galactarate <=> 5-Dehydro-4-deoxy-D-glucarate. D-Galactarate <=> 5-Dehydro-4-deoxy-D-glucarate + H2O (R05608, EC 4.2.1.42). Catalysed by galactarate dehydratase: garD (RIN61_00730).

This pathway is Ascorbate and aldarate metabolism - Pseudomonas inefficax.
KEGG pathway pix00053
Class: Metabolism > Carbohydrate metabolism

## Modules complete in this genome
UDP-GlcA/GalA biosynthesis, UDP-Glc => UDP-GlcA => UDP-GalA (M00999)
